L-isoleucine biosynthesis in Streptomyces shenzhenensis

Class: Amino-acid biosynthesis. Proteins placed by automatic annotation (unreviewed entries).

Sub-pathway: 2-oxobutanoate from pyruvate
Step 1 of 3: (R)-citramalate synthase (EC 2.3.3.21). Genes: CTZ28_18855 (A0A3M0IC56)
  pyruvate + acetyl-CoA + H2O = (3R)-citramalate + CoA + H(+) [RHEA:19045]

Sub-pathway: L-isoleucine from 2-oxobutanoate
Step 1 of 4: acetolactate synthase (EC 2.2.1.6). Genes: CTZ28_18780 (A0A3M0I3X1), CTZ28_13765 (A0A3M0I6N8), CTZ28_18775 (A0A3M0I8E8)
  2 pyruvate + H(+) = (2S)-2-acetolactate + CO2 [RHEA:25249]
Step 2 of 4: ketol-acid reductoisomerase (NADP(+)) (EC 1.1.1.86); ketol-acid reductoisomerase [NAD(P)(+)] (EC 1.1.1.383). Genes: ilvC (CTZ28_18785, A0A3M0I7Q4)
  (2R)-2,3-dihydroxy-3-methylbutanoate + NADP(+) = (2S)-2-acetolactate + NADPH + H(+) [RHEA:22068]
  (2R,3R)-2,3-dihydroxy-3-methylpentanoate + NADP(+) = (S)-2-ethyl-2-hydroxy-3-oxobutanoate + NADPH + H(+) [RHEA:13493]
Step 3 of 4: dihydroxy-acid dehydratase (EC 4.2.1.9). Genes: ilvD (CTZ28_36900, A0A3M0HVF9)
  (2R,3R)-2,3-dihydroxy-3-methylpentanoate = (S)-3-methyl-2-oxopentanoate + H2O [RHEA:27694]
  (2R)-2,3-dihydroxy-3-methylbutanoate = 3-methyl-2-oxobutanoate + H2O [RHEA:24809]
Step 4 of 4: branched-chain-amino-acid transaminase (EC 2.6.1.42). Genes: CTZ28_18830 (A0A3M0I8F9)
  L-valine + 2-oxoglutarate = 3-methyl-2-oxobutanoate + L-glutamate [RHEA:24813]
  L-isoleucine + 2-oxoglutarate = (S)-3-methyl-2-oxopentanoate + L-glutamate [RHEA:24801]
  L-leucine + 2-oxoglutarate = 4-methyl-2-oxopentanoate + L-glutamate [RHEA:18321]
